Pathway: Exopolysaccharide biosynthesis - Peribacillus psychrosaccharolyticus
KEGG pathway ppsr00543
Organism: Peribacillus psychrosaccharolyticus (Prokaryotes > Bacteria > Bacilli > Peribacillus)
Derived from the reference map by orthology, which does not show that the pathway is active here.
Class: Metabolism > Glycan biosynthesis and metabolism

[Genes]
I6J18_16020: undecaprenyl/decaprenyl-phosphate alpha-N-acetylglucosaminyl 1-phosphate transferase [K02851; EC 2.7.8.33, 2.7.8.35]
cysE (I6J18_13910): serine O-acetyltransferase [K00640; EC 2.3.1.30]
